A KEGG organism pathway
Organism: Bacillus infantis (Prokaryotes > Bacteria > Bacilli > Bacillus)
Projected from a reference pathway through KEGG orthologs, so not all of it need apply to this organism.

[Reaction sequence 1]
1) Tetrahydrofolate <=> 5,10-Methylenetetrahydrofolate. 5,10-Methylenetetrahydrofolate + Glycine + H2O <=> Tetrahydrofolate + L-Serine (R00945, EC 2.1.2.1). Catalysed by glycine hydroxymethyltransferase: N288_23760.
2) 5,10-Methylenetetrahydrofolate <=> 5,10-Methenyltetrahydrofolate. 5,10-Methylenetetrahydrofolate + NADP+ <=> 5,10-Methenyltetrahydrofolate + NADPH (R01220, EC 1.5.1.5). Catalysed by methylenetetrahydrofolate dehydrogenase (NADP+) / methenyltetrahydrofolate cyclohydrolase: N288_15885.
3) 5,10-Methenyltetrahydrofolate <=> 10-Formyltetrahydrofolate. 5,10-Methenyltetrahydrofolate + H2O <=> 10-Formyltetrahydrofolate + H+ (R01655, EC 3.5.4.9). Catalysed by methylenetetrahydrofolate dehydrogenase (NADP+) / methenyltetrahydrofolate cyclohydrolase: N288_15885.
4) 10-Formyltetrahydrofolate <=> Tetrahydrofolate. Tetrahydrofolate + Formate + ATP <=> ADP + Orthophosphate + 10-Formyltetrahydrofolate (R00943, EC 6.3.4.3). Catalysed by formate--tetrahydrofolate ligase: N288_16490.

[Further reactions]
  5-Methyltetrahydrofolate <=> Tetrahydrofolate. 5-Methyltetrahydrofolate + L-Homocysteine <=> Tetrahydrofolate + L-Methionine (R00946, EC 2.1.1.13). Catalysed by 5-methyltetrahydrofolate--homocysteine methyltransferase: N288_12480; methionine synthase / methylenetetrahydrofolate reductase (NADH): N288_12475.
  Tetrahydrofolate <=> 5,10-Methylenetetrahydrofolate. [Protein]-S8-aminomethyldihydrolipoyllysine + Tetrahydrofolate <=> Dihydrolipoylprotein + 5,10-Methylenetetrahydrofolate + Ammonia (R04125, EC 2.1.2.10). Catalysed by glycine cleavage system T protein (aminomethyltransferase): N288_17985.
  5,10-Methylenetetrahydrofolate <=> Dihydrofolate. dUMP + 5,10-Methylenetetrahydrofolate <=> Dihydrofolate + dTMP (R02101, EC 2.1.1.45). Catalysed by thymidylate synthase: N288_16350.
  Dihydrofolate <=> Tetrahydrofolate. Tetrahydrofolate + NAD+ <=> Dihydrofolate + NADH + H+ (R00936, EC 1.5.1.3). Catalysed by dihydrofolate reductase: N288_16345.
  Dihydrofolate <=> Tetrahydrofolate. Tetrahydrofolate + NADP+ <=> Dihydrofolate + NADPH + H+ (R00939, EC 1.5.1.3). Catalysed by dihydrofolate reductase: N288_16345.
  5,10-Methylenetetrahydrofolate => 5-Methyltetrahydrofolate. 5-Methyltetrahydrofolate + NAD+ <=> 5,10-Methylenetetrahydrofolate + NADH + H+ (R07168, EC 1.5.1.54). Catalysed by methionine synthase / methylenetetrahydrofolate reductase (NADH): N288_12475.
  5,10-Methenyltetrahydrofolate => Folinic acid. Folinic acid <=> 5,10-Methenyltetrahydrofolate + H2O (R02300, EC 2.1.2.10). Catalysed by glycine cleavage system T protein (aminomethyltransferase): N288_17985.
  Folinic acid => 5,10-Methenyltetrahydrofolate. ATP + Folinic acid + H+ <=> ADP + Orthophosphate + 5,10-Methenyltetrahydrofolate (R02301, EC 6.3.3.2). Catalysed by 5-formyltetrahydrofolate cyclo-ligase: N288_18155.
  5,10-Methenyltetrahydrofolate => Tetrahydrofolate. 5'-Phosphoribosylglycinamide + 5,10-Methenyltetrahydrofolate + H2O <=> 5'-Phosphoribosyl-N-formylglycinamide + Tetrahydrofolate (R04326, EC 2.1.2.2). Catalysed by phosphoribosylglycinamide formyltransferase 1: N288_01705.
  10-Formyltetrahydrofolate => Tetrahydrofolate. L-Methionyl-tRNA + 10-Formyltetrahydrofolate <=> Tetrahydrofolate + N-Formylmethionyl-tRNA (R03940, EC 2.1.2.9). Catalysed by methionyl-tRNA formyltransferase: N288_09415.
  10-Formyltetrahydrofolate <=> Tetrahydrofolate. 10-Formyltetrahydrofolate + 5'-Phosphoribosylglycinamide <=> Tetrahydrofolate + 5'-Phosphoribosyl-N-formylglycinamide (R04325, EC 2.1.2.2). Catalysed by phosphoribosylglycinamide formyltransferase 1: N288_01705.
  10-Formyltetrahydrofolate <=> Tetrahydrofolate. 10-Formyltetrahydrofolate + 1-(5'-Phosphoribosyl)-5-amino-4-imidazolecarboxamide <=> Tetrahydrofolate + 1-(5'-Phosphoribosyl)-5-formamido-4-imidazolecarboxamide (R04560, EC 2.1.2.3). Catalysed by phosphoribosylaminoimidazolecarboxamide formyltransferase / IMP cyclohydrolase: N288_01710.
  Folate => Tetrahydrofolate. Tetrahydrofolate + 2 NAD+ <=> Folate + 2 NADH + 2 H+ (R00937, EC 1.5.1.3). Catalysed by dihydrofolate reductase: N288_16345.
  Folate => Tetrahydrofolate. Tetrahydrofolate + 2 NADP+ <=> Folate + 2 NADPH + 2 H+ (R00940, EC 1.5.1.3). Catalysed by dihydrofolate reductase: N288_16345.
  Folate <=> Dihydrofolate. Dihydrofolate + NAD+ <=> Folate + NADH + H+ (R02235, EC 1.5.1.3). Catalysed by dihydrofolate reductase: N288_16345.
  Folate <=> Dihydrofolate. Dihydrofolate + NADP+ <=> Folate + NADPH + H+ (R02236, EC 1.5.1.3). Catalysed by dihydrofolate reductase: N288_16345.

The pathway described above: One carbon pool by folate - Bacillus infantis
KEGG pathway bif00670
Class: Metabolism > Metabolism of cofactors and vitamins

[Modules complete in this genome]
  Tetrahydrofolate biosynthesis, GTP => THF (M00126)
  C1-unit interconversion, prokaryotes (M00140)
  Glycine cleavage system (M00621)
